Lipid A biosynthesis in Sedimentisphaera salicampi ST-PulAB-D4

Genome GCF_002117005.1 (Planctomycetota); 9 of 9 orthologous groups present.

- LpxA, Acyl-[acyl carrier protein]--UDP-N-acetylglucosamine O-acyltransferase (COG1043; EC 2.3.1.129): STSP1_RS00180 (WP_085754408.1, 271 aa)
- LpxC, UDP-3-O-acyl-N-acetylglucosamine deacetylase (COG0774; EC 3.5.1.108): STSP1_RS00175 (WP_085754407.1, 434 aa)
- LpxD, UDP-3-O-[3-hydroxymyristoyl] glucosamine N-acyltransferase (COG1044; EC 2.3.1.191): STSP1_RS00170 (WP_085754406.1, 343 aa), STSP1_RS06455 (WP_161491643.1, 345 aa)
- LpxB, Lipid A disaccharide synthetase (COG0763; EC 2.4.1.182): STSP1_RS07715 (WP_161491675.1, 375 aa)
- LpxK, Tetraacyldisaccharide-1-P 4'-kinase (Lipid A 4'-kinase) (COG1663; EC 2.7.1.130): STSP1_RS00525 (WP_085754471.1, 350 aa)
- KdsA, 3-deoxy-D-manno-octulosonic acid (KDO) 8-phosphate synthase (COG2877; EC 2.5.1.55): STSP1_RS02420 (WP_085754828.1, 275 aa)
- KdsB, CMP-2-keto-3-deoxyoctulosonic acid synthetase (COG1212; EC 2.7.7.38): STSP1_RS01835 (WP_161491558.1, 243 aa)
- KdtA, 3-deoxy-D-manno-octulosonic-acid transferase (COG1519; EC 2.4.99.12;EC 2.4.99.13): STSP1_RS11740 (WP_161491724.1, 394 aa)
- LpxP, Palmitoleoyl-ACP: Kdo2-lipid-IV acyltransferase (COG1560; EC 2.3.1.242): STSP1_RS06165 (WP_123807001.1, 333 aa)
